One subsystem of EMBL GEMs Planococcus kocurii ATCC 43650, a genome-scale metabolic model of Planococcus kocurii ATCC 43650: 10 reactions and 8 genes.
The model file names no subsystems; reactions are grouped by the subsystem or pathway that their identifiers have in BiGG, VMH, KEGG or MetaCyc, so a group may be only a fragment of its pathway.

1. Sedoheptulose 1,7-bisphosphate D-glyceraldehyde-3-phosphate-lyase, EC 4.1.2.13
   Sedoheptulose 1,7-bisphosphate ⇌ Dihydroxyacetone phosphate + D-Erythrose 4-phosphate  (cytosol)
   Genes: WP_058386137.1

2. Transaldolase, EC 2.2.1.2
   Glyceraldehyde 3-phosphate + Sedoheptulose 7-phosphate ⇌ D-Erythrose 4-phosphate + D-Fructose 6-phosphate  (cytosol)
   Genes: WP_058384448.1

3. Transketolase, EC 2.2.1.1
   D-Erythrose 4-phosphate + D-Xylulose 5-phosphate ⇌ D-Fructose 6-phosphate + Glyceraldehyde 3-phosphate  (cytosol)
   Genes: WP_058384995.1

4. Transketolase, EC 2.2.1.1
   Alpha-D-Ribose 5-phosphate + D-Xylulose 5-phosphate ⇌ Glyceraldehyde 3-phosphate + Sedoheptulose 7-phosphate  (cytosol)
   Genes: WP_058384995.1

5. Glucose 6-phosphate dehydrogenase, EC 1.1.1.49
   D-Glucose 6-phosphate + Nicotinamide adenine dinucleotide phosphate ⇌ 6-phospho-D-glucono-1,5-lactone + H+ + Nicotinamide adenine dinucleotide phosphate - reduced  (cytosol)

6. 6-phosphogluconolactonase, EC 3.1.1.31
   6-phospho-D-glucono-1,5-lactone + H2O → 6-Phospho-D-gluconate + H+  (cytosol)
   Genes: WP_058386560.1

7. Phosphogluconate dehydrogenase, EC 1.1.1.44
   6-Phospho-D-gluconate + Nicotinamide adenine dinucleotide phosphate → CO2 + Nicotinamide adenine dinucleotide phosphate - reduced + D-Ribulose 5-phosphate  (cytosol)
   Genes: WP_058383989.1

8. Ribulose 5-phosphate 3-epimerase, EC 5.1.3.1
   D-Ribulose 5-phosphate ⇌ D-Xylulose 5-phosphate  (cytosol)
   Genes: WP_058384912.1

9. Ribose-5-phosphate isomerase, EC 5.3.1.6
   Alpha-D-Ribose 5-phosphate ⇌ D-Ribulose 5-phosphate  (cytosol)
   Genes: WP_058384457.1

10. Glucose 6 phosphate isomerase, EC 5.3.1.9
   D-Glucose 6-phosphate ⇌ Beta D glucose 6 phosphate  (cytosol)
   Genes: WP_058386082.1

Genes: WP_058386137.1, WP_058386082.1, WP_058383989.1, WP_058386560.1, WP_058384912.1, WP_058384457.1, WP_058384448.1, WP_058384995.1

Subsystem: Pentose phosphate pathway